A KEGG organism pathway
Organism: Streptomyces vinaceus (Prokaryotes > Bacteria > Actinomycetota > Streptomyces)
Genes are placed on KEGG's reference pathway by orthology. The organism may not use every step.

[Reaction sequence 1]
(1) D-Fructose 6-phosphate <=> D-Mannose 6-phosphate. D-Mannose 6-phosphate <=> D-Fructose 6-phosphate (R00772, EC 5.3.1.8). Catalysed by mannose-6-phosphate isomerase: manA (CP980_20570).
(2) D-Mannose 6-phosphate <=> D-Mannose 1-phosphate (R01818, EC 5.4.2.8). Catalysed by phosphomannomutase: CP980_12905, CP980_20555; mannose-1-phosphate guanylyltransferase / phosphomannomutase: CP980_28055.
(3) D-Mannose 1-phosphate => GDP-mannose. GTP + D-Mannose 1-phosphate <=> Diphosphate + GDP-mannose (R00885, EC 2.7.7.13). Catalysed by mannose-1-phosphate guanylyltransferase: CP980_20495; mannose-1-phosphate guanylyltransferase / phosphomannomutase: CP980_28055.

[Reaction sequence 2]
(1) GDP-mannose => GDP-4-dehydro-6-deoxy-D-mannose. GDP-mannose <=> GDP-4-dehydro-6-deoxy-D-mannose + H2O (R00888, EC 4.2.1.47). Catalysed by GDPmannose 4,6-dehydratase: gmd (CP980_10300).
(2) GDP-4-dehydro-6-deoxy-D-mannose => GDP-L-fucose. GDP-L-fucose + NADP+ <=> GDP-4-dehydro-6-deoxy-D-mannose + NADPH + H+ (R05692, EC 1.1.1.271). Catalysed by GDP-L-fucose synthase: CP980_10305.

[Further reactions]
  D-Fructose => D-Fructose 6-phosphate. ATP + D-Fructose <=> ADP + D-Fructose 6-phosphate (R00760, EC 2.7.1.4). Catalysed by fructokinase: CP980_25195.
  D-Fructose 6-phosphate => D-Fructose 1,6-bisphosphate. ATP + D-Fructose 6-phosphate <=> ADP + D-Fructose 1,6-bisphosphate (R00756, EC 2.7.1.11). Catalysed by ATP-dependent phosphofructokinase / diphosphate-dependent phosphofructokinase: CP980_10390, CP980_24240, CP980_28675.
  D-Fructose 1,6-bisphosphate => D-Fructose 6-phosphate. D-Fructose 1,6-bisphosphate + H2O <=> D-Fructose 6-phosphate + Orthophosphate (R00762, EC 3.1.3.11). Catalysed by fructose-1,6-bisphosphatase II: glpX (CP980_12305).
  D-Fructose 6-phosphate <=> D-Fructose 1,6-bisphosphate. Diphosphate + D-Fructose 6-phosphate <=> Orthophosphate + D-Fructose 1,6-bisphosphate (R00764, EC 2.7.1.90). Catalysed by ATP-dependent phosphofructokinase / diphosphate-dependent phosphofructokinase: CP980_10390, CP980_24240, CP980_28675.
  D-Fructose 1,6-bisphosphate <=> D-Glyceraldehyde 3-phosphate. D-Fructose 1,6-bisphosphate <=> Glycerone phosphate + D-Glyceraldehyde 3-phosphate (R01068, EC 4.1.2.13). Catalysed by fructose-bisphosphate aldolase, class II: CP980_16065, CP980_29750.
  D-Glyceraldehyde 3-phosphate <=> Glycerone phosphate (R01015, EC 5.3.1.1). Catalysed by triosephosphate isomerase (TIM): CP980_25255.
  D-Fructose 1-phosphate <=> Glycerone phosphate + D-Glyceraldehyde (R02568, EC 4.1.2.13). Catalysed by fructose-bisphosphate aldolase, class II: CP980_16065, CP980_29750.
  D-Fructose 1-phosphate => D-Fructose 1,6-bisphosphate. ATP + D-Fructose 1-phosphate <=> ADP + D-Fructose 1,6-bisphosphate (R13203, EC 2.7.1.56). Catalysed by 1-phosphofructokinase: pfkB (CP980_19640).
  L-Rhamnose <=> L-Rhamnulose (R02437, EC 5.3.1.14). Catalysed by L-rhamnose isomerase / sugar isomerase: rhaI (CP980_03215).
  L-Rhamnulose => L-Rhamnulose 1-phosphate. ATP + L-Rhamnulose <=> ADP + L-Rhamnulose 1-phosphate (R03014, EC 2.7.1.5). Catalysed by rhamnulokinase: CP980_03205.
  D-Allose 6-phosphate <=> D-Allulose 6-phosphate (R09030, EC 5.3.1.6). Catalysed by ribose 5-phosphate isomerase B: CP980_22075.
  D-Mannitol 1-phosphate <=> Mannitol. D-Mannitol 1-phosphate + H2O <=> Mannitol + Orthophosphate (R02167, EC 3.1.3.22). Catalysed by mannitol-1-/sugar-/sorbitol-6-phosphatase: CP980_23175.

The pathway described above: Fructose and mannose metabolism - Streptomyces vinaceus
KEGG pathway svn00051
Class: Metabolism > Carbohydrate metabolism

[Modules complete in this genome]
  GDP-L-Fuc biosynthesis, GDP-Man => GDP-L-Fuc (M01016)
  GDP-Man biosynthesis, Fru-6P => GDP-Man (M01000)
